Organism: Treponema saccharophilum DSM 2985. Proteins placed by automatic annotation (unreviewed entries).

Sub-pathway: 7,8-dihydroneopterin triphosphate from GTP
Step 1 of 1: GTP cyclohydrolase I (EC 3.5.4.16). Genes: folE2 (TresaDRAFT_2365, H7EIQ9)
  GTP + H2O = 7,8-dihydroneopterin 3'-triphosphate + formate + H(+) [RHEA:17473]

Pathway: 7,8-dihydroneopterin triphosphate biosynthesis (cofactor biosynthesis) in Treponema saccharophilum DSM 2985.
